Bile acid biosynthesis in Eurystomus gularis

Class: Lipid metabolism. Proteins placed by automatic annotation (unreviewed entries).

Other members. Genes: Cyp7a1 (EURGUL_R03069, A0A7L4CVI3)
